Organism: Aliikangiella coralliicola. Proteins placed by automatic annotation (unreviewed entries).

Sub-pathway: acetoacetate from (S)-3-hydroxy-3-methylglutaryl-CoA
Step 1 of 1: hydroxymethylglutaryl-CoA lyase (EC 4.1.3.4). Genes: FLL46_11800 (A0A545UDM5)
  (3S)-3-hydroxy-3-methylglutaryl-CoA = acetoacetate + acetyl-CoA [RHEA:24404]

Pathway: (S)-3-hydroxy-3-methylglutaryl-CoA degradation (metabolic intermediate metabolism) in Aliikangiella coralliicola.
